# Protein biosynthesis > ribosome biogenesis > large ribosomal subunit (LSU) > LSU processome > 60S ribosomal subunit cytoplasmic maturation > maturation factor (NSA2)

Organism: Eragrostis curvula
Source: MapMan bin assignment (PLAZA 5.0)

Genes assigned to this bin (1):
- EJB05_06669

Identifier: 17.1.2.2.3.3
Parent bin: Protein biosynthesis > ribosome biogenesis > large ribosomal subunit (LSU) > LSU processome > 60S ribosomal subunit cytoplasmic maturation
